A KEGG organism pathway
Organism: Antechinus flavipes (yellow-footed antechinus) (Eukaryotes > Animals > Mammals > other Metatheria)
Projected from a reference pathway through KEGG orthologs, so not all of it need apply to this organism.

Interactions and regulation (reference wiring, genes placed by orthology):
- TLR5 activates NFKB1/RELA.
- NFKB1/RELA induces expression of TNF.
- TLR2 activates NFKB1/RELA.
- TLR4 activates NFKB1/RELA.
- IFNG activates IFNGR1/IFNGR2.
- IFNGR1/IFNGR2 activates STAT1.
- STAT1 induces expression of TBX21.
- TBX21 inhibits and induces expression of IL5.
- TBX21 induces expression of IL12RB2.
- IL12RB2 activates STAT4.
- IL12RB2 indirectly induces expression of IL18R1/IL18RAP.
- STAT4 induces expression of 127541142 [IL2].
- IL18R1/IL18RAP indirectly activates JUN and NFKB1/RELA.
- JUN induces expression of IFNG.
- NFKB1/RELA induces expression of IFNG.
- 127554992 [IL18]/127557357 [IL18] activates IL18R1/IL18RAP.
- NFKB1/RELA induces expression of IL12A/IL12B.
- IL12A/IL12B activates IL12RB2 and IL12RB1.
- IL12RB1 activates STAT4.
- IL12RB1 indirectly induces expression of IL18R1/IL18RAP.
- TGFB1/TGFB2/TGFB3 indirectly activates SMAD2/SMAD3.
- IL21R activates STAT3.
- FOXP3 inhibits RORC.
- RORC induces expression of IL17A/IL17F.
- IL23A activates IL12RB1.
- IL12RB1 activates STAT3.
- STAT3 induces expression of RORC and RORA.
- RORA induces expression of IL17A/IL17F.
- IL4R activates STAT6.
- STAT6 induces expression of GATA3 and IL10.
- GATA3 induces expression of IL5.
- GATA3 indirectly inhibits IFNG.
- IL2RG activates STAT6.
- TGFB1/TGFB2/TGFB3 indirectly activates FOXP3.

Genes:
- NFKB1 (127541094): nuclear factor NF-kappa-B p105 subunit isoform X1 [K02580]
- TNF (127559172): tumor necrosis factor superfamily, member 2 [K03156]
- IL1A (127547604): interleukin-1 alpha isoform X1 [K04383]
- NFATC1 (127544078): nuclear factor of activated T-cells, cytoplasmic 1 isoform X1 [K04446]
- JUN (127563247): transcription factor Jun [K04448]
- SMAD2 (127543521): mothers against decapentaplegic homolog 2 [K04500]
- IL1B (127547601): interleukin 1 beta [K04519]
- IFNG (127564234): interferon gamma [K04687]
- STAT3 (127560120): signal transducer and activator of transcription 3 isoform X1 [K04692]
- RELA (127540746): transcription factor p65 isoform X1 [K04735]
- IL12RB1 (127545229): interleukin-12 receptor subunit beta-1 isoform X1 [K05063]
- IL12RB2 (127561667): interleukin 12 receptor beta-2 [K05064]
- IL2RG (127542639): cytokine receptor common subunit gamma [K05070]
- IL4R (127555713): interleukin-4 receptor subunit alpha [K05071]
- IL21R (127555743): interleukin-21 receptor isoform X1 [K05075]
- IFNGR1 (127562254): interferon gamma receptor 1 isoform X1 [K05132]
- IFNGR2 (127553870): interferon gamma receptor 2 isoform X1 [K05133]
- IL18R1 (127553545): interleukin-18 receptor 1 [K05173]
- IL18RAP (127557098): LOW QUALITY PROTEIN: interleukin-18 receptor accessory protein [K05174]
- IL12A (127557721): interleukin 12A [K05406]
- IL12B (127546715): interleukin 12B [K05425]
- IL23A (127537889): interleukin 23 subunit alpha [K05426]
- IL5 (127549848): interleukin-5 [K05428]
- 127541142: interleukin 2 [K05429]
- IL10 (127561582): interleukin-10 [K05443]
- 127554992: interleukin-18-like [K05482]
- 127557357: interleukin-18-like [K05482]
- IL17A (127561457): interleukin-17A [K05489]
- IL17F (127561458): interleukin 17F [K05494]
- 127538517: LOW QUALITY PROTEIN: HLA class II histocompatibility antigen, DP beta 1 chain-like [K06752]
- 127561110: HLA class II histocompatibility antigen, DR alpha chain [K06752]
- 127561115: class II histocompatibility antigen, M beta 1 chain [K06752]
- 127561116: HLA class II histocompatibility antigen, DM alpha chain [K06752]
- 127561739: H-2 class II histocompatibility antigen, E-S beta chain-like isoform X1 [K06752]
- 127561741: H-2 class II histocompatibility antigen, E-S beta chain-like [K06752]
- 127561747: SLA class II histocompatibility antigen, DQ haplotype D beta chain-like isoform X1 [K06752]
- RORA (127551301): nuclear receptor ROR-alpha [K08532]
- RORC (127559058): nuclear receptor ROR-gamma isoform X1 [K08534]
- MAF (127547974): transcription factor Maf [K09035]
- TLR2 (127540467): toll-like receptor 2 [K10159]
- TLR4 (127550519): toll-like receptor 4 [K10160]
- FOXP3 (127542399): forkhead box protein P3 [K10163]
- NOD2 (127550701): nucleotide-binding oligomerization domain-containing protein 2 isoform X1 [K10165]
- TBX21 (127560253): T-box transcription factor TBX21 [K10166]
- TLR5 (127559519): toll-like receptor 5 [K10168]
- STAT1 (127554459): signal transducer and activator of transcription 1-alpha/beta isoform X1 [K11220]
- STAT4 (127554458): signal transducer and activator of transcription 4 [K11222]
- STAT6 (127539227): signal transducer and activator of transcription 6 isoform X1 [K11225]
- TGFB1 (127556228): transforming growth factor beta-1 [K13375]
- TGFB2 (127562518): transforming growth factor beta-2 proprotein [K13376]
- TGFB3 (127549479): transforming growth factor beta-3 proprotein [K13377]
- GATA3 (127564190): trans-acting T-cell-specific transcription factor GATA-3 isoform X1 [K17895]
- SMAD3 (127551234): mothers against decapentaplegic homolog 3 isoform X1 [K23605]

Name of this pathway: Inflammatory bowel disease - Antechinus flavipes (yellow-footed antechinus)
KEGG pathway afz05321
Class: Human Diseases > Immune disease
